Organism: Panurus biarmicus. Proteins placed by automatic annotation (unreviewed entries).

Other members. Genes: Pias2_0 (PANBIA_R00406, A0A7K6M5D2), Uba2_0 (PANBIA_R11806, A0A7K6MTE1), Pias4 (PANBIA_R08972, A0A7K6MU44), Pias2_1 (PANBIA_R07866, A0A7K6MXR8)

Pathway: protein sumoylation (protein modification) in Panurus biarmicus.
